GMP biosynthesis via salvage pathway in Pannonibacter tanglangensis

Class: Purine metabolism. Proteins placed by automatic annotation (unreviewed entries).

Sub-pathway: GMP from guanine
Step 1 of 1: hypoxanthine phosphoribosyltransferase (EC 2.4.2.8); xanthine phosphoribosyltransferase (EC 2.4.2.22). Genes: gpt (GWI72_03140, A0A7X5F1V6)
  GMP + diphosphate = guanine + 5-phospho-alpha-D-ribose 1-diphosphate [RHEA:25424]
  IMP + diphosphate = hypoxanthine + 5-phospho-alpha-D-ribose 1-diphosphate [RHEA:17973]
  XMP + diphosphate = xanthine + 5-phospho-alpha-D-ribose 1-diphosphate [RHEA:10800]
